Organism: Phyllostachys edulis
Source: MapMan bin assignment (PLAZA 5.0)

Subgroup 1 (5):
PH02Gene11514, PH02Gene44992, PH02Gene18079, PH02Gene39196, PH02Gene39191

Subgroup 2 (1):
PH02Gene23935

MapMan bin: Cell cycle organisation > mitosis and meiosis > sister chromatid separation > cohesin loading > SCC2-SCC4 adherin complex
Identifier: 13.3.4.2.1
Parent bin: Cell cycle organisation > mitosis and meiosis > sister chromatid separation > cohesin loading
Child terms with annotated genes: Cell cycle organisation > mitosis and meiosis > sister chromatid separation > cohesin loading > SCC2-SCC4 adherin complex > adherin (SCC2) (5); Cell cycle organisation > mitosis and meiosis > sister chromatid separation > cohesin loading > SCC2-SCC4 adherin complex > adherin (SCC4) (1)
